# Novobiocin biosynthesis - Aerococcus viridans
KEGG pathway avs00401
Organism: Aerococcus viridans (Prokaryotes > Bacteria > Bacilli > Aerococcus)
The steps and any description are KEGG's general ones. This genome's genes are matched to them by orthology.
Class: Metabolism > Biosynthesis of other secondary metabolites

Reactions
  L-Tyrosine <=> 3-(4-Hydroxyphenyl)pyruvate. L-Tyrosine + 2-Oxoglutarate <=> 3-(4-Hydroxyphenyl)pyruvate + L-Glutamate (R00734, EC 2.6.1.9). Catalysed by histidinol-phosphate aminotransferase: AWM76_02400.
  Prephenate => 3-(4-Hydroxyphenyl)pyruvate. Prephenate + NAD+ <=> 3-(4-Hydroxyphenyl)pyruvate + CO2 + NADH + H+ (R01728, EC 1.3.1.12). Catalysed by prephenate dehydrogenase: AWM76_02645.

Compounds on the reference map, across all species
L-Tyrosine; L-Proline; Prephenate; 3-(4-Hydroxyphenyl)pyruvate; Coumermycin A1; Novobiocin; Clorobiocin; 3-Dimethylallyl-4-hydroxyphenylpyruvate; 3-Dimethylallyl-4-hydroxymandelic acid; 3-Dimethylallyl-4-hydroxybenzoate; 3-Dimethylallyl-4-hydroxybenzaldehyde; 3-Dimethylallyl-beta-hydroxy-L-tyrosyl-[pcp]; L-Tyrosyl-[pcp]; beta-Hydroxy-L-tyrosyl-[pcp]; beta-Keto-L-tyrosyl-[pcp]; 2-Hydroxy-beta-keto-L-tyrosyl-[pcp]; 3-Amino-4,7-dihydroxycoumarin; 3-Amino-4,7-dihydroxy-8-chlorocoumarin; L-Prolyl-[pcp]; Chlorobiocic acid; Novclobiocin 105; Novclobiocin 104; Novobiocic acid; Demethyldecarbamoylnovobiocin; Decarbamoylnovobiocin; 3-Methylpyrrole-2,4-dicarboxylic acid; Coumermic acid; Coumermycin D; dTDP-5-dimethyl-L-lyxose; Pyrrole-2-carbonyl-[pcp]; 8-Demethylnovobiocic acid; 5-[[(4,7-Dihydroxy-2-oxo-2H-1-benzopyran-3-yl)amino]carbonyl]-4-methyl-1H-pyrrole-3-carboxylate

Drugs
  Coumermycin (USAN)

Related pathways
  Arginine and proline metabolism; Phenylalanine, tyrosine and tryptophan biosynthesis; Polyketide sugar unit biosynthesis
